Lipid IV(A) biosynthesis in Acinetobacter colistiniresistens

Class: Glycolipid biosynthesis. Proteins placed by automatic annotation (unreviewed entries).

Sub-pathway: lipid IV(A) from (3R)-3-hydroxytetradecanoyl-[acyl-carrier-protein] and UDP-N-acetyl-alpha-D-glucosamine
Step 1 of 6: acyl-[acyl-carrier-protein]--UDP-N-acetylglucosamine O-acyltransferase (EC 2.3.1.129). Genes: lpxA (F889_00846, N9PNR6)
  a (3R)-hydroxyacyl-[ACP] + UDP-N-acetyl-alpha-D-glucosamine = a UDP-3-O-[(3R)-3-hydroxyacyl]-N-acetyl-alpha-D-glucosamine + holo-[ACP] [RHEA:67812]
Step 2 of 6: UDP-3-O-acyl-N-acetylglucosamine deacetylase (EC 3.5.1.108). Genes: lpxC (F889_02945, N9PHK6)
  a UDP-3-O-[(3R)-3-hydroxyacyl]-N-acetyl-alpha-D-glucosamine + H2O = a UDP-3-O-[(3R)-3-hydroxyacyl]-alpha-D-glucosamine + acetate [RHEA:67816]
Step 4 of 6: UDP-2,3-diacylglucosamine diphosphatase (EC 3.6.1.54). Genes: lpxH (F889_02345, N9R3E8)
  UDP-2-N,3-O-bis[(3R)-3-hydroxytetradecanoyl]-alpha-D-glucosamine + H2O = 2-N,3-O-bis[(3R)-3-hydroxytetradecanoyl]-alpha-D-glucosaminyl 1-phosphate + UMP + 2 H(+) [RHEA:25213]
Step 6 of 6: tetraacyldisaccharide 4'-kinase (EC 2.7.1.130). Genes: lpxK (F889_02677, N9PKP3)
  a lipid A disaccharide + ATP = a lipid IVA + ADP + H(+) [RHEA:67840]
